Clusters of the STRING functional association network
Organism: Bacillus anthracis str. 'Ames Ancestor'
Each line gives the genes, then the name.

iolG, iolC, iolD, GBAA_RS12445, GBAA_RS17775 -> Inositol phosphate metabolism
GBAA_RS24750, GBAA_RS24755, dagF, GBAA_RS24765, GBAA_RS24770 -> Mixed, incl. selenocysteinyl-tRNA(Sec) biosynthetic process, and Carbohydrate kinase PfkB
GBAA_RS03255, dhaK2, dhaS, dhaK, glpP, glpF, glpK, glpD, GBAA_RS30155, GBAA_RS13175, GBAA_RS17320, GBAA_RS21340, GBAA_RS21345, GBAA_RS23050, GBAA_RS24335 -> Alditol metabolic process, and Glycerophosphodiester phosphodiesterase domain
glpP, glpF, glpK, glpD, GBAA_RS23050 -> Glycerol metabolism, and Major intrinsic protein
GBAA_RS03255, GBAA_RS13175, GBAA_RS17320, GBAA_RS21340, GBAA_RS21345, GBAA_RS24335 -> Glycerophosphoryl diester phosphodiesterase family, and Glycerophosphodiester phosphodiesterase domain
GBAA_RS04475, GBAA_RS04480, hexR, murQ, catD, GBAA_RS04510, GBAA_RS04515, GBAA_RS32245, GBAA_RS12210, anmK, GBAA_RS12220, plsY1, GBAA_RS12230 -> Mixed, incl. Amino sugar metabolic process, and K+/H+ exchanger
murQ, GBAA_RS12210, anmK, GBAA_RS12220, plsY1, GBAA_RS12230 -> Mixed, incl. SIS domain, and Microbody
GBAA_RS04475, GBAA_RS04480, hexR, catD, GBAA_RS04510, GBAA_RS04515 -> Mixed, incl. K+/H+ exchanger, and SnoaL-like domain
GBAA_RS01185, GBAA_RS01190, GBAA_RS01195, GBAA_RS01200, GBAA_RS04000, GBAA_RS04005, GBAA_RS12405 -> Mixed, incl. Transcriptional regulator LacI/GalR-like, sensor domain, and Bacterial PH domain
sspH1, GBAA_RS13600, GBAA_2759, GBAA_RS13610, GBAA_RS13615, GBAA_RS32280, GBAA_RS13625, GBAA_RS13630, GBAA_RS13635, GBAA_RS13640 -> Mixed, incl. Protein of unknown function DUF3953, and Small acid-soluble spore protein, SspH
GBAA_RS32280, GBAA_RS13625, GBAA_RS13630, GBAA_RS13635, GBAA_RS13640 -> Mixed, incl. DeoR C-terminal sensor domain, and Dimeric alpha-beta barrel
veg, GBAA_RS03380, GBAA_RS03385, GBAA_RS03390, GBAA_RS03395, GBAA_RS08230, cspB1, GBAA_RS08245, GBAA_RS08250, GBAA_RS08260, GBAA_RS08265, GBAA_RS08270, GBAA_RS08275, GBAA_RS11040, GBAA_2293, GBAA_RS11395, atoD, GBAA_RS11405, ablB, rocR2, kamA, GBAA_RS11430, GBAA_RS11435, GBAA_RS11440, GBAA_RS15885, GBAA_RS16360, GBAA_RS21065, bioB, bioC, GBAA_RS21080, bioF, bioD, bioA, GBAA_RS21100, GBAA_4344, nhaC3, GBAA_RS21330, ytoI, GBAA_RS26150, cggR, sigL, GBAA_RS26510 -> Mixed, incl. Biotin metabolic process, and Fermentation
GBAA_RS03380, GBAA_RS03385, GBAA_RS03390, GBAA_RS03395, GBAA_RS08230, cspB1, GBAA_RS08245, GBAA_RS08250, GBAA_RS08260, GBAA_RS08265, GBAA_RS08270, GBAA_RS08275, GBAA_RS15885, GBAA_RS21065, bioB, bioC, GBAA_RS21080, bioF, bioD, bioA, GBAA_RS21100, GBAA_4344, nhaC3, ytoI -> Mixed, incl. Biotin metabolic process, and Threonine catabolic process
GBAA_RS03380, GBAA_RS03385, GBAA_RS03390, GBAA_RS03395, GBAA_RS15885, GBAA_RS21065, bioB, bioC, GBAA_RS21080, bioF, bioD, bioA, GBAA_RS21100, GBAA_4344, nhaC3, ytoI -> Mixed, incl. Biotin biosynthesis, and Threonine catabolic process
GBAA_RS15885, GBAA_RS21065, bioB, bioC, GBAA_RS21080, bioF, bioD, bioA, GBAA_RS21100, ytoI -> Biotin biosynthesis, and Alpha/beta hydrolase family
bioB, GBAA_RS21080, bioF, bioD, bioA -> Biotin biosynthesis
GBAA_RS08245, GBAA_RS08250, GBAA_RS08260, GBAA_RS08265, GBAA_RS08270, GBAA_RS08275 -> Mixed, incl. Protein of unknown function DUF3986, and Sodium/solute symporter, conserved site
veg, GBAA_RS11040, GBAA_2293, GBAA_RS11395, atoD, GBAA_RS11405, ablB, rocR2, kamA, GBAA_RS11430, GBAA_RS11435, GBAA_RS11440, GBAA_RS16360, GBAA_RS21330, cggR, sigL, GBAA_RS26510 -> Mixed, incl. Fermentation, and RNA polymerase sigma factor 54 interaction domain
GBAA_RS11040, GBAA_2293, GBAA_RS11395, atoD, GBAA_RS11405, ablB, kamA, GBAA_RS11430, GBAA_RS11435, GBAA_RS11440, GBAA_RS16360 -> Mixed, incl. Fermentation, and Gluconate transporter
GBAA_2293, GBAA_RS11395, atoD, GBAA_RS11405, ablB -> Coenzyme A transferase, and Biotin metabolic process
veg, rocR2, GBAA_RS21330, cggR, sigL, GBAA_RS26510 -> RNA polymerase sigma factor 54 interaction domain, and Putative sugar-binding domain
spoVT, spoIIE, ytfJ, spmA, spmB, spoIVA, GBAA_RS08300, GBAA_RS09220, spoIIP, gerAA, GBAA_RS19635, sigG, sigE, spoIIGA, ylbJ, spoVAF, spoVAD, spoVAC, sigF, spoIIAB, spoIIAA, spoIIM, spo0A, spoIVB, GBAA_RS21435, spoIIIAG, spoIIIAF, spoIIIAE, spoIIIAD, spoIIIAC, spoIIIAB, spoIIIAA, GBAA_RS21475, yqfD, yqfC, gpR, sigK, spoVB, GBAA_RS22570, yunB, spoVAC-2, spoVAD-2, spoVAE, spoIIID, spoIID, spoIIR -> Cell differentiation
spoVT, spoIIE, spoIVA, spoIIP, gerAA, GBAA_RS19635, sigG, sigE, spoIIGA, ylbJ, spoVAF, spoVAD, spoVAC, sigF, spoIIAB, spoIIAA, spoIIM, spo0A, spoIVB, GBAA_RS21435, spoIIIAG, spoIIIAF, spoIIIAE, spoIIIAD, spoIIIAC, spoIIIAB, spoIIIAA, GBAA_RS21475, yqfD, yqfC, gpR, sigK, spoVB, spoVAC-2, spoVAD-2, spoVAE, spoIIID, spoIID, spoIIR -> Cell differentiation
spoVT, spoIIE, spoIVA, spoIIP, gerAA, GBAA_RS19635, sigG, sigE, spoIIGA, ylbJ, spoVAF, spoVAD, spoVAC, sigF, spoIIAB, spoIIAA, spoIIM, spo0A, spoIVB, yqfD, yqfC, gpR, sigK, spoVB, spoVAC-2, spoVAD-2, spoVAE, spoIIID, spoIID, spoIIR -> Mixed, incl. Sporulation, and SpoVAC/SpoVAEB sporulation membrane protein
spoVT, gerAA, GBAA_RS19635, sigG, sigE, spoVAF, spoVAD, spoVAC, spo0A, spoIVB, gpR, sigK, spoVAC-2, spoVAD-2, spoVAE, spoIIID -> Mixed, incl. SpoVAC/SpoVAEB sporulation membrane protein, and Stage V sporulation AD
spoVT, spoVAF, spo0A, spoIVB, gpR, sigK, spoVAC-2, spoVAD-2, spoVAE, spoIIID -> Mixed, incl. SpoVAC/SpoVAEB sporulation membrane protein, and PDZ domain 6
spoVT, spo0A, spoIVB, sigK, spoIIID -> Mixed, incl. PDZ domain 6, and Calcium ion binding
spoVAF, gpR, spoVAC-2, spoVAD-2, spoVAE -> SpoVAC/SpoVAEB sporulation membrane protein, and Stage V sporulation AD
gerAA, GBAA_RS19635, sigG, sigE, spoVAD, spoVAC -> Mixed, incl. SpoVA, and Stage V sporulation AD
mfd, rpoB, rpoC, rpoZ, greA -> RNA polymerase, and UvrB, interaction domain
spoIIE, spoIVA, spoIIP, spoIIGA, ylbJ, spoIIM, yqfD, yqfC, spoIID, spoIIR -> Mixed, incl. Cell septum, and YabP family
spoIIE, spoIIP, spoIIGA, spoIIM, spoIIR -> Mixed, incl. Cell septum, and Aspartyl protease
spoIIIAF, spoIIIAE, spoIIIAD, spoIIIAC, spoIIIAB, spoIIIAA -> Stage III sporulation protein AC/AD protein family, and Sporulation
ytfJ, GBAA_RS08300, GBAA_RS09220, GBAA_RS22570, yunB -> Protein of unknown function DUF421, and Sporulation protein YtfJ (Spore_YtfJ)
gerKC, gerKB, gerKA, gerLA, gerLB, gerLC, GBAA_0712, gerYC, gerYA, gerHA, gerHB, gerHC -> Spore germination
gerYC, gerYA, gerHA, gerHB, gerHC -> Spore germination B3/ GerAC like, C-terminal , and Bacillus/Clostridium Ger spore germination protein
gerD, GBAA_RS01355, GBAA_RS03025, prkA, yhbH, spoVR, sasP1, GBAA_RS06755, GBAA_RS08600, GBAA_RS09920, cwlJ1, sasP-1, sasP2, sleL, cotE, spoVFB, spoVFA, GBAA_3940, GBAA_RS19735, GBAA_RS21640, GBAA_RS21645, GBAA_RS22505, gerE, GBAA_RS25415, GBAA_RS25425, GBAA_RS27435, cwlJ2, gerQ -> Mixed, incl. Small, acid-soluble spore proteins, alpha/beta type, and SANT/Myb domain
gerD, GBAA_RS01355, GBAA_RS03025, sasP1, GBAA_RS08600, GBAA_RS09920, cwlJ1, sasP-1, sasP2, sleL, cotE, GBAA_RS19735, GBAA_RS21640, GBAA_RS21645, GBAA_RS22505, GBAA_RS25415, GBAA_RS25425, GBAA_RS27435, cwlJ2, gerQ -> Mixed, incl. Small, acid-soluble spore proteins, alpha/beta type, and SANT/Myb domain
gerD, GBAA_RS01355, GBAA_RS03025, GBAA_RS09920, cotE, GBAA_RS19735, GBAA_RS21640, GBAA_RS21645, GBAA_RS22505, GBAA_RS25415, GBAA_RS27435, cwlJ2, gerQ -> Mixed, incl. SANT/Myb domain, and Spore wall
gerD, GBAA_RS01355, cotE, GBAA_RS27435, cwlJ2, gerQ -> Mixed, incl. Spore wall, and SANT/Myb domain
